Organism: Alcanivorax sediminis. Proteins placed by automatic annotation (unreviewed entries).

Member: glycerol-3-phosphate dehydrogenase [NAD(P)(+)] (EC 1.1.1.94); glycerol-3-phosphate dehydrogenase (NAD(+)) (EC 1.1.1.8). Genes: gpsA (GFN93_11000, A0A6N7LTG8)
  sn-glycerol 3-phosphate + NAD(+) = dihydroxyacetone phosphate + NADH + H(+) [RHEA:11092]
  sn-glycerol 3-phosphate + NADP(+) = dihydroxyacetone phosphate + NADPH + H(+) [RHEA:11096]

Pathway: glycerophospholipid metabolism (membrane lipid metabolism) in Alcanivorax sediminis.
